L-tyrosine biosynthesis in Brenneria corticis

Class: Amino-acid biosynthesis. Proteins placed by automatic annotation (unreviewed entries).

Sub-pathway: (4-hydroxyphenyl)pyruvate from prephenate (NAD(+) route)
Step 1 of 1: prephenate dehydrogenase (EC 1.3.1.12); chorismate mutase (EC 5.4.99.5). Genes: tyrA (DDT56_23790, A0A2U1TJ79)
  prephenate + NAD(+) = 3-(4-hydroxyphenyl)pyruvate + CO2 + NADH [RHEA:13869]
  chorismate = prephenate [RHEA:13897]
